# Cell cycle > organelle machineries > DNA replication > DNA gyrase complex > subunit A

Organism: Galdieria sulphuraria
Source: MapMan bin assignment (Mercator4 X4, Ensembl Plants 39)

Genes assigned to this bin (1):
- Gasu_10570 (DNA gyrase subunit A)

Identifier: 13.5.1.3.1
Parent bin: Cell cycle > organelle machineries > DNA replication > DNA gyrase complex
